Organism: Zea mays Ms71
Source: MaizeGDB_E2P2_Ms71 E2P2 pathway table (computationally predicted pathway/genome database)

Steps:
1. acetyl-CoA + L-glutamate => N-acetyl-L-glutamate + coenzyme A + H+ (EC 2.3.1.1)
   enzyme: amino-acid N-acetyltransferase, encoded by Zm00035ab013200, Zm00035ab092840, Zm00035ab166320, Zm00035ab339020, Zm00035ab419580
2. N-acetyl-L-glutamate + ATP => N-acetylglutamyl-phosphate + ADP (EC 2.7.2.8)
   enzyme: acetylglutamate kinase, encoded by Zm00035ab076620, Zm00035ab192370
   follows step 5
3. H+ + N-acetylglutamyl-phosphate + NADPH => N-acetyl-L-glutamate 5-semialdehyde + NADP+ + phosphate (EC 1.2.1.38)
   enzyme: N-acetyl-gamma-glutamyl-phosphate reductase, encoded by Zm00035ab053000
4. L-glutamate + N-acetyl-L-glutamate 5-semialdehyde <=> N-acetyl-L-ornithine + 2-oxoglutarate (EC 2.6.1.11)
   enzyme: acetylornithine transaminase, encoded by Zm00035ab274170
5. L-glutamate + N-acetyl-L-ornithine => N-acetyl-L-glutamate + L-ornithine (EC 2.3.1.35)
   enzyme: glutamate N-acetyltransferase, encoded by Zm00035ab013200
6. 2 ATP + L-glutamine + hydrogen carbonate + H2O => L-glutamate + carbamoyl phosphate + 2 ADP + phosphate + 2 H+ (EC 6.3.5.5)
   enzyme: carbamoyl-phosphate synthase (glutamine-hydrolyzing), encoded by Zm00035ab165190, Zm00035ab194540, Zm00035ab261580, Zm00035ab370570
7. L-ornithine + carbamoyl phosphate <=> H+ + L-citrulline + phosphate (EC 2.1.3.3)
   enzyme: ornithine carbamoyltransferase, encoded by Zm00035ab112840, Zm00035ab129900, Zm00035ab194180, Zm00035ab261330, Zm00035ab418180
   follows step 5
8. L-aspartate + L-citrulline + ATP => H+ + L-arginino-succinate + diphosphate + AMP (EC 6.3.4.5)
   enzyme: argininosuccinate synthase, encoded by Zm00035ab427360
9. L-arginino-succinate => L-arginine + fumarate (EC 4.3.2.1)
   enzyme: argininosuccinate lyase, encoded by Zm00035ab411040

Genes (20): Zm00035ab013200, Zm00035ab092840, Zm00035ab166320, Zm00035ab339020, Zm00035ab419580, Zm00035ab076620, Zm00035ab192370, Zm00035ab053000, Zm00035ab274170, Zm00035ab165190, Zm00035ab194540, Zm00035ab261580, Zm00035ab370570, Zm00035ab112840, Zm00035ab129900, Zm00035ab194180, Zm00035ab261330, Zm00035ab418180, Zm00035ab427360, Zm00035ab411040

The pathway described above is: L-arginine biosynthesis II (acetyl cycle)

Identifier: ARGSYNBSUB-PWY
Pathway class: L-arginine Biosynthesis
Linked pathways: L-glutamate -> L-glutamate Biosynthesis
Evidence in the reference record: computational

Summary (from the reference record of this pathway):
In bacteria, fungi and plants, arginine is synthesized from ornithine. Ornithine can be formed either from the liner pathway (arginine biosynthesis I (via L-ornithine)), or from the cyclic pathway (depicted here). In the linear pathway, acetylornithine deacetylase (NAOD) is required for releasing ornithine from acetylornithine. NAOD activity has not been reported in plants. In the cyclic pathway, acetylornithine:N-acetylglutamate actyltransferase is required for releasing ornithine from acetylornithine. Arabidopsis homologs have been identified for catalyzing each of the steps in arginine biosynthesis. Yet, none has been demonstrated with enzyme activity experimentally.
